Organism: Ceratophyllum demersum
Source: MapMan bin assignment (PLAZA 5.0)

Genes assigned to this bin (2):
- CDE01G0419
- CDE12G0143

MapMan bin: Protein modification > phosphorylation > TKL protein kinase superfamily > receptor-like protein kinase (RLCK-XV)
Identifier: 18.4.1.44
Parent bin: Protein modification > phosphorylation > TKL protein kinase superfamily
